External stimuli response > pathogen > defense mechanisms > systemic acquired resistance (SAR)
Lotus japonicus, MapMan bin assignment (MapMan store resource 543)

Identifier: 26.9.3.1
Parent bin: External stimuli response > pathogen > defense mechanisms
Child terms with annotated genes: External stimuli response > pathogen > defense mechanisms > systemic acquired resistance (SAR) > regulatory protein (NPR1) (1); External stimuli response > pathogen > defense mechanisms > systemic acquired resistance (SAR) > NPR1-interactive transcription factor (TGA) (5); External stimuli response > pathogen > defense mechanisms > systemic acquired resistance (SAR) > regulatory protein (CBP60/SARD) (10); External stimuli response > pathogen > defense mechanisms > systemic acquired resistance (SAR) > disease resistance mediator (MLO2/6/12) (2); External stimuli response > pathogen > defense mechanisms > systemic acquired resistance (SAR) > pipecolic acid metabolism (4)

External stimuli response > pathogen > defense mechanisms > systemic acquired resistance (SAR) > regulatory protein (NPR1) (1):
- lotjagi6g1v0230400_lc

External stimuli response > pathogen > defense mechanisms > systemic acquired resistance (SAR) > NPR1-interactive transcription factor (TGA) (5):
lotjagi1g1v0663800 lotjagi2g1v0279100 lotjagi3g1v0108100 lotjagi5g1v0341400 lotjagi3g1v0316800

External stimuli response > pathogen > defense mechanisms > systemic acquired resistance (SAR) > regulatory protein (CBP60/SARD) (10):
- lotjagi6g1v0338700
- lotjagi4g1v0238200
- lotjagi6g1v0205800
- lotjagi2g1v0204900
- lotjagi1g1v0747400
- lotjagi1g1v0747300_lc
- lotjagi1g1v0658400
- lotjagi4g1v0298600
- lotjagi4g1v0049800
- lotjagi4g1v0454100

External stimuli response > pathogen > defense mechanisms > systemic acquired resistance (SAR) > disease resistance mediator (MLO2/6/12) (2):
- lotjagi2g1v0102800
- lotjagi5g1v0275900

External stimuli response > pathogen > defense mechanisms > systemic acquired resistance (SAR) > pipecolic acid metabolism (4):
- lotjagi6g1v0354600
- lotjagi1g1v0395400
- lotjagi6g1v0221300
- lotjagi4g1v0321100
